MapMan bin: Protein homeostasis > ubiquitin-proteasome system > ubiquitin-fold protein conjugation > ubiquitin conjugation (ubiquitylation) > polyubiquitination > Ubc13-Uev1 conjugating E2 complex
Species: Brachypodium distachyon
Database: MapMan bin assignment (PLAZA 5.0)
Identifier: 19.2.2.1.5.1
Parent bin: Protein homeostasis > ubiquitin-proteasome system > ubiquitin-fold protein conjugation > ubiquitin conjugation (ubiquitylation) > polyubiquitination
Child terms with annotated genes: Protein homeostasis > ubiquitin-proteasome system > ubiquitin-fold protein conjugation > ubiquitin conjugation (ubiquitylation) > polyubiquitination > Ubc13-Uev1 conjugating E2 complex > component Ubc13 (2); Protein homeostasis > ubiquitin-proteasome system > ubiquitin-fold protein conjugation > ubiquitin conjugation (ubiquitylation) > polyubiquitination > Ubc13-Uev1 conjugating E2 complex > component Uev1 (3)

Protein homeostasis > ubiquitin-proteasome system > ubiquitin-fold protein conjugation > ubiquitin conjugation (ubiquitylation) > polyubiquitination > Ubc13-Uev1 conjugating E2 complex > component Ubc13 (2):
- LOC100840726 (ubiquitin-conjugating enzyme E2 7)
- LOC100841313 (ubiquitin-conjugating enzyme E2 7)

Protein homeostasis > ubiquitin-proteasome system > ubiquitin-fold protein conjugation > ubiquitin conjugation (ubiquitylation) > polyubiquitination > Ubc13-Uev1 conjugating E2 complex > component Uev1 (3):
LOC100820845 LOC100837317 Bradi1g11410
